Pathway: Exopolysaccharide biosynthesis - Rhizorhabdus dicambivorans
KEGG pathway rdi00543
Organism: Rhizorhabdus dicambivorans (Prokaryotes > Bacteria > Alphaproteobacteria > Rhizorhabdus)
Derived from the reference map by orthology, which does not show that the pathway is active here.
Class: Metabolism > Glycan biosynthesis and metabolism

Extracellular polysaccharides or exopolysaccharides (EPS) are diverse macromolecules synthesized by microorganisms and secreted into the surrounding environment. Major parts of biofilms for bacterial communities are formed by exopolysaccharides, such as colonic acid, alginate, Psl polysaccharide, poly-N-acetyl-glucosamine and vibrio polysaccharide. Other examples of EPSs include amylovoran and stewartan in plant-pathogenic bacteria, as well as industrially used xanthan.

Genes:
* CMV14_04425: MBOAT family protein [K19294]
* CMV14_09490: MBOAT family protein [K19294]
* CMV14_18525: serine acetyltransferase [K00640; EC 2.3.1.30]
* CMV14_21745: serine acetyltransferase [K00640; EC 2.3.1.30]
